2-deoxy-D-ribose 1-phosphate degradation in Capillibacterium thermochitinicola

Class: Carbohydrate degradation. Proteins placed by automatic annotation (unreviewed entries).

Sub-pathway: D-glyceraldehyde 3-phosphate and acetaldehyde from 2-deoxy-alpha-D-ribose 1-phosphate
Step 2 of 2: deoxyribose-phosphate aldolase (EC 4.1.2.4). Genes: deoC (G5B42_03060, A0A8J6HZK0)
  2-deoxy-D-ribose 5-phosphate = D-glyceraldehyde 3-phosphate + acetaldehyde [RHEA:12821]
